AGORA2 Shewanella halifaxensis HAW EB4: Arginine and proline metabolism
Organism: Shewanella halifaxensis HAW EB4
29 reactions and 35 genes.

1. 1-Pyrroline-4-hydroxy-2-carboxylate aminohydrolase (decyclizing) (1P4H2CBXLAH), EC 3.5.4.22
   1-Pyrroline-4-hydroxy-2-carboxylate + Water + proton <-> 2,5-Dioxopentanoate + Ammonium  (cytosol)
   Genes: Shewanella_halifaxensis_HAW_EB4__.RAST.CDS.2736

2. trans-4-Hydroxy-L-proline 2-epimerase (4HPROI), EC 5.1.1.8
   trans-4-hydroxy-L-proline <-> cis-4-Hydroxy-D-proline  (cytosol)
   Genes: Shewanella_halifaxensis_HAW_EB4__.RAST.CDS.2737

3. 5-deoxyadenosine nuclosidase (5DOAN)
   5-Deoxyadenosine + Water -> 5-deoxyribose + Adenine  (cytosol)

4. acetylglutamate kinase (ACGK), EC 2.7.2.8
   N-acetyl-L-glutamate(2-) + ATP -> N-acetyl-L-gamma-glutamyl phosphate(3-) + ADP  (cytosol)
   Genes: Shewanella_halifaxensis_HAW_EB4__.RAST.CDS.4370

5. acetylornithine transaminase (ACOTA), EC 2.6.1.11
   N(2)-acetyl-L-ornithine + 2-Oxoglutarate <-> 2-acetamido-5-oxopentanoate + L-glutamate  (cytosol)
   Genes: Shewanella_halifaxensis_HAW_EB4__.RAST.CDS.3863

6. glutamate 5-kinase (GLU5K), EC 2.7.2.11
   ATP + L-glutamate -> ADP + L-Glutamate 5-phosphate  (cytosol)
   Genes: Shewanella_halifaxensis_HAW_EB4__.RAST.CDS.3387

7. Glutamate-5-semialdehyde dehydrogenase, reversible (G5SDr), EC 1.2.1.41
   L-Glutamate 5-phosphate + proton + Nicotinamide adenine dinucleotide phosphate - reduced <-> L-Glutamate 5-semialdehyde + Nicotinamide adenine dinucleotide phosphate + hydrogenphosphate  (cytosol)
   Genes: Shewanella_halifaxensis_HAW_EB4__.RAST.CDS.3386

8. Adenosylmethionine Decarboxylase (ADMDC), EC 4.1.1.50
   S-Adenosyl-L-methionine + proton -> S-Adenosylmethioninamine + Carbon dioxide  (cytosol)
   Genes: Shewanella_halifaxensis_HAW_EB4__.RAST.CDS.1922

9. Arginine deiminase (ARGDA), EC 3.5.3.6
   L-arginine + Water -> L-citrulline + Ammonium  (cytosol)
   Genes: Shewanella_halifaxensis_HAW_EB4__.RAST.CDS.742

10. arginine decarboxylase (ARGDC), EC 4.1.1.19
   L-arginine + proton -> agmatinium(2+) + Carbon dioxide  (cytosol)
   Genes: Shewanella_halifaxensis_HAW_EB4__.RAST.CDS.1921

11. agmatinase (AGMT), EC 3.5.3.11
   agmatinium(2+) + Water -> Putrescine + Urea  (cytosol)
   Genes: Shewanella_halifaxensis_HAW_EB4__.RAST.CDS.1923

12. urease (UREA), EC 3.5.1.5
   Water + 2 proton + Urea -> Carbon dioxide + 2 Ammonium  (cytosol)
   Genes: (Shewanella_halifaxensis_HAW_EB4__.RAST.CDS.3708 and Shewanella_halifaxensis_HAW_EB4__.RAST.CDS.3710 and Shewanella_halifaxensis_HAW_EB4__.RAST.CDS.3709) or (Shewanella_halifaxensis_HAW_EB4__.RAST.CDS.3712 and Shewanella_halifaxensis_HAW_EB4__.RAST.CDS.3711 and Shewanella_halifaxensis_HAW_EB4__.RAST.CDS.3713 and Shewanella_halifaxensis_HAW_EB4__.RAST.CDS.3707)

13. Arginine succinyltransferase (AST), EC 2.3.1.109
   L-arginine + Succinyl-CoA -> Coenzyme A + proton + N2-Succinyl-L-arginine  (cytosol)
   Genes: Shewanella_halifaxensis_HAW_EB4__.RAST.CDS.3862

14. Succinylarginine dihydrolase (SADH), EC 2.6.1.69
   2 Water + 2 proton + N2-Succinyl-L-arginine -> Carbon dioxide + 2 Ammonium + N2-Succinyl-L-ornithine  (cytosol)
   Genes: Shewanella_halifaxensis_HAW_EB4__.RAST.CDS.1712

15. Succinylornithine transaminase (SOTA), EC 2.6.1.81
   2-Oxoglutarate + N2-Succinyl-L-ornithine -> L-glutamate + N2-Succinyl-L-glutamate 5-semialdehyde  (cytosol)
   Genes: Shewanella_halifaxensis_HAW_EB4__.RAST.CDS.3863

16. Succinylglutamic semialdehyde dehydrogenase (SGSAD), EC 1.2.1.71
   Water + Nicotinamide adenine dinucleotide + N2-Succinyl-L-glutamate 5-semialdehyde -> 2 proton + Nicotinamide adenine dinucleotide - reduced + N2-Succinyl-L-glutamate  (cytosol)
   Genes: Shewanella_halifaxensis_HAW_EB4__.RAST.CDS.3861

17. Succinylglutamate desuccinylase (SGDS), EC 3.5.1.96
   Water + N2-Succinyl-L-glutamate -> L-glutamate + Succinate  (cytosol)
   Genes: Shewanella_halifaxensis_HAW_EB4__.RAST.CDS.2392

18. Carbamate kinase (CBMKr), EC 2.7.2.2
   ATP + Carbon dioxide + Ammonium <-> ADP + Carbamoyl phosphate + 2 proton  (cytosol)
   Genes: Shewanella_halifaxensis_HAW_EB4__.RAST.CDS.741

19. L-Erythro-4-Hydroxyglutamate:2-Oxoglutarate Aminotransferase (EHGLAT), EC 2.6.1.1
   2-Oxoglutarate + erythro-4-hydroxy-L-glutamate(1-) -> 4-hydroxy-2-oxoglutarate(2-) + L-glutamate  (cytosol)
   Genes: Shewanella_halifaxensis_HAW_EB4__.RAST.CDS.2368 or Shewanella_halifaxensis_HAW_EB4__.RAST.CDS.4003 or Shewanella_halifaxensis_HAW_EB4__.RAST.CDS.1839 or Shewanella_halifaxensis_HAW_EB4__.RAST.CDS.2182

20. 2-dehydro-3-deoxy-phosphogluconate aldolase (DDPGA), EC 4.1.2.14
   4-hydroxy-2-oxoglutarate(2-) <-> glyoxylate + Pyruvate  (cytosol)
   Genes: Shewanella_halifaxensis_HAW_EB4__.RAST.CDS.2079 and Shewanella_halifaxensis_HAW_EB4__.RAST.CDS.2079

21. gamma-glutamyl-gamma aminobutyric acid dehydrogenase (GGGABADr), EC 1.2.1.-
   gamma-glutamyl-gamma-butyraldehyde + Water + Nicotinamide adenine dinucleotide phosphate <-> gamma-glutamyl-gamma aminobutyric acid + 2 proton + Nicotinamide adenine dinucleotide phosphate - reduced  (cytosol)
   Genes: Shewanella_halifaxensis_HAW_EB4__.RAST.CDS.1064

22. Gamma-glutamyl-gamma aminobutyric acid dehydrogenase, NAD (GGGABARr), EC 1.2.1.-
   gamma-glutamyl-gamma-butyraldehyde + Water + Nicotinamide adenine dinucleotide <-> gamma-glutamyl-gamma aminobutyric acid + 2 proton + Nicotinamide adenine dinucleotide - reduced  (cytosol)
   Genes: Shewanella_halifaxensis_HAW_EB4__.RAST.CDS.1064

23. methylthioadenosine nucleosidase (MTAN), EC 3.2.2.16
   5-Methylthioadenosine + Water -> 5-Methylthio-D-ribose + Adenine  (cytosol)
   Genes: (Shewanella_halifaxensis_HAW_EB4__.RAST.CDS.1129 or Shewanella_halifaxensis_HAW_EB4__.RAST.CDS.1742) and (Shewanella_halifaxensis_HAW_EB4__.RAST.CDS.1742 or Shewanella_halifaxensis_HAW_EB4__.RAST.CDS.1129)

24. 5-Methylthioadenosine Phosphorylase (MTAP), EC 2.4.2.28
   5-Methylthioadenosine + hydrogenphosphate -> 5-Methylthio-5-deoxy-D-ribose 1-phosphate + Adenine  (cytosol)
   Genes: Shewanella_halifaxensis_HAW_EB4__.RAST.CDS.2924

25. ornithine cyclodeaminase (ORNCD), EC 4.3.1.12
   Ornithine -> Ammonium + L-proline  (cytosol)
   Genes: Shewanella_halifaxensis_HAW_EB4__.RAST.CDS.3474 or Shewanella_halifaxensis_HAW_EB4__.RAST.CDS.2834

26. L-ProlineNADP+ 5-oxidoreductase (P5CRyr), EC 1.5.1.2
   Nicotinamide adenine dinucleotide phosphate + L-proline <-> 1-Pyrroline-5-carboxylate + 2 proton + Nicotinamide adenine dinucleotide phosphate - reduced  (cytosol)
   Genes: Shewanella_halifaxensis_HAW_EB4__.RAST.CDS.1253

27. L-ProlineNAD+ 5-Oxidoreductase (PRO1x), EC 1.5.1.2, 1.5.99.8
   Nicotinamide adenine dinucleotide + L-proline -> 1-Pyrroline-5-carboxylate + 2 proton + Nicotinamide adenine dinucleotide - reduced  (cytosol)
   Genes: Shewanella_halifaxensis_HAW_EB4__.RAST.CDS.1253

28. Proline Dehydrogenase (PROD2), EC 1.5.-.-, 1.5.99.8
   Flavin adenine dinucleotide oxidized + L-proline -> 1-Pyrroline-5-carboxylate + Flavin adenine dinucleotide reduced + proton  (cytosol)
   Genes: Shewanella_halifaxensis_HAW_EB4__.RAST.CDS.3836

29. Proline dehydrogenase (trans-4-Hydroxy-L-proline) (PROD3), EC 1.5.99.8
   trans-4-hydroxy-L-proline + Flavin adenine dinucleotide oxidized <-> L-1-Pyrroline-3-hydroxy-5-carboxylate + Flavin adenine dinucleotide reduced + proton  (cytosol)
   Genes: Shewanella_halifaxensis_HAW_EB4__.RAST.CDS.3836